CDP-diacylglycerol biosynthesis in Aegilops tauschii subsp. strangulata

Class: Phospholipid metabolism. Proteins placed by automatic annotation (unreviewed entries).

Sub-pathway: CDP-diacylglycerol from sn-glycerol 3-phosphate
Step 1 of 3: glycerol-3-phosphate 1-O-acyltransferase (EC 2.3.1.15). Genes: LOC109771895 (A0A452YQT4)
  sn-glycerol 3-phosphate + an acyl-CoA = a 1-acyl-sn-glycero-3-phosphate + CoA [RHEA:15325]
Step 2 of 3: 1-acylglycerol-3-phosphate O-acyltransferase (EC 2.3.1.51). Genes: LOC109763487 (A0A452ZGQ5), AET1Gv20766500 (A0A452ZGW5), LOC109740475 (A0A453K0A8)
  a 1-acyl-sn-glycero-3-phosphate + an acyl-CoA = a 1,2-diacyl-sn-glycero-3-phosphate + CoA [RHEA:19709]
Step 3 of 3: phosphatidate cytidylyltransferase (EC 2.7.7.41). Genes: LOC109748214 (A0A452XJV8), AET1Gv20037600 (A0A452XJY7), AET3Gv20697800 (A0A453FJJ5), LOC109783805 (A0A453FJK0), AET6Gv20214800 (A0A453N4N1)
  a 1,2-diacyl-sn-glycero-3-phosphate + CTP + H(+) = a CDP-1,2-diacyl-sn-glycerol + diphosphate [RHEA:16229]

Not placed at a step:
Other members. Genes: LOC109748214 (A0A452XJW9), AET1Gv20039000 (A0A452XK36), AET1Gv20506700 (A0A452YQS2), LOC109771895 (A0A452YQS7), LOC109764258 (A0A453A0K0)
